Organism: Aspergillus turcosus. Proteins placed by automatic annotation (unreviewed entries).

Sub-pathway: acetoacetyl-CoA from succinyl-CoA
Step 1 of 1: 3-oxoacid CoA-transferase (EC 2.8.3.5). Genes: CFD26_102008 (A0A229YLG9), CFD26_102563 (A0A421D4U8)
  a 3-oxo acid + succinyl-CoA = a 3-oxoacyl-CoA + succinate [RHEA:24564]

Pathway: succinyl-CoA degradation (ketone metabolism) in Aspergillus turcosus.
